Organism: Odocoileus virginianus. Proteins placed by automatic annotation (unreviewed entries).

Member: purine-nucleoside phosphorylase (EC 2.4.2.1). Genes: PNP (A0A6J0X240)
  guanosine + phosphate = alpha-D-ribose 1-phosphate + guanine [RHEA:13233]
  inosine + phosphate = alpha-D-ribose 1-phosphate + hypoxanthine [RHEA:27646]
  2'-deoxyinosine + phosphate = 2-deoxy-alpha-D-ribose 1-phosphate + hypoxanthine [RHEA:27750]
  2'-deoxyguanosine + phosphate = 2-deoxy-alpha-D-ribose 1-phosphate + guanine [RHEA:27738]
Member: purine-nucleoside phosphorylase (EC 2.4.2.1). Genes: PNP (A0A6J0X1Q2)
  inosine + phosphate = alpha-D-ribose 1-phosphate + hypoxanthine [RHEA:27646]
  guanosine + phosphate = alpha-D-ribose 1-phosphate + guanine [RHEA:13233]
  2'-deoxyinosine + phosphate = 2-deoxy-alpha-D-ribose 1-phosphate + hypoxanthine [RHEA:27750]
  2'-deoxyguanosine + phosphate = 2-deoxy-alpha-D-ribose 1-phosphate + guanine [RHEA:27738]

Pathway: purine nucleoside salvage (purine metabolism) in Odocoileus virginianus.
